A KEGG organism pathway
Organism: Flavobacterium oryzicola (Prokaryotes > Bacteria > Bacteroidota > Flavobacterium)
Projected from a reference pathway through KEGG orthologs, so not all of it need apply to this organism.
Only part of this genome's gene assignments is listed here.

Reactions
- L-Glutamine => Ammonia + L-Glutamate. L-Glutamine + H2O <=> L-Glutamate + Ammonia (R00256, EC 6.3.5.5). Catalysed by carbamoyl-phosphate synthase large subunit: carB (PQ463_13705); carbamoyl-phosphate synthase small subunit: carA (PQ463_14985).
- L-Glutamine => Carbamoyl phosphate. 2 ATP + L-Glutamine + HCO3- + H2O <=> 2 ADP + Orthophosphate + L-Glutamate + Carbamoyl phosphate (R00575, EC 6.3.5.5). Catalysed by carbamoyl-phosphate synthase large subunit: carB; carbamoyl-phosphate synthase small subunit: carA.
- L-Glutamine => D-Glucosamine 6-phosphate. L-Glutamine + D-Fructose 6-phosphate <=> L-Glutamate + D-Glucosamine 6-phosphate (R00768, EC 2.6.1.16). Catalysed by glutamine---fructose-6-phosphate transaminase (isomerizing): glmS (PQ463_17110).
- L-Aspartate <=> L-Asparagine. ATP + L-Aspartate + L-Glutamine + H2O <=> AMP + Diphosphate + L-Asparagine + L-Glutamate (R00578, EC 6.3.5.4). Catalysed by asparagine synthase (glutamine-hydrolysing): asnB (PQ463_00855).
- N6-(1,2-Dicarboxyethyl)-AMP => Fumarate. N6-(1,2-Dicarboxyethyl)-AMP <=> Fumarate + AMP (R01083, EC 4.3.2.2). Catalysed by adenylosuccinate lyase: purB (PQ463_12925).
- L-Aspartate => N-Carbamoyl-L-aspartate. Carbamoyl phosphate + L-Aspartate <=> Orthophosphate + N-Carbamoyl-L-aspartate (R01397, EC 2.1.3.2). Catalysed by aspartate carbamoyltransferase catalytic subunit: PQ463_10425.

This pathway is Alanine, aspartate and glutamate metabolism - Flavobacterium oryzicola.
KEGG pathway foy00250
Class: Metabolism > Amino acid metabolism
